Fructose and mannose metabolism in Staphylococcus croceilyticus
Subsystem of 319942.14 (emmamglass/ProbioticsAndWomensHealth), a genome-scale metabolic model of Staphylococcus croceilyticus. It holds 13 reactions and 16 genes.
The model file names no subsystems; reactions are grouped by the subsystem or pathway that their identifiers have in BiGG, VMH, KEGG or MetaCyc, so a group may be only a fragment of its pathway.
The model names genes by KEGG entries, such as sdp:NCTC12225_00394. These are probably homologs, not this organism's own genes.

reaction | equation | compartment | EC | gene rule | PMID
L-Fuculose-1-Phosphate Lactaldehyde-Lyase | L-Fuculose1-phosphate <-> Glycerone-phosphate + L-Lactaldehyde | cytosol | 4.1.2.17 | sdp:NCTC12225_00394 or rpne:NCTC8284_00979 | -
D-Fructose 1-phosphate D-glyceraldehyde-3-phosphate-lyase | D-fructose-1-phosphate <-> D-Glyceraldehyde + Glycerone-phosphate | cytosol | 4.1.2.13 | sha:SH0910 or shom:EGX58_05920 | -
D-Allose-6-Phosphate Aldose-Ketose-Isomerase | D-Allose 6-phosphate <-> Allulose 6-phosphate | cytosol | 5.3.1.- | pcay:FRD00_24375 or tit:Thit_0129 | -
D-mannose-6-phosphate aldose-ketose-isomerase | D-mannose-6-phosphate <-> 6-O-phosphonato-beta-D-fructofuranose | cytosol | 5.3.1.8 | sha:SH0891 | -
ATP:D-fructose 6-phosphotransferase | D-Fructose + ATP <-> 6-O-phosphonato-beta-D-fructofuranose + ADP + H+ | cytosol | 2.7.1.1, 2.7.1.4 | shom:EGX58_08405 | -
beta-D-Fructan fructohydrolase | Levan + H2O <-> D-Fructose | cytosol | 3.2.1.80 | marf:CJ739_2575 | -
Protein-N(pai)-phosphohistidine:sugar N(pai)-phosphotransferase | D-Fructose + Protein N-pros-phosphohistidine <-> D-fructose-1-phosphate + Protein histidine | cytosol | 2.7.1.69 | shh:ShL2_02042 | -
Fructose-1-Phosphate Kinase | ATP + D-fructose-1-phosphate <-> ADP + H+ + D-fructose-1,6-bisphosphate | cytosol | 2.7.1.56 | sha:SH2195 | -
Protein-N(pai)-phosphohistidine:sugar N(pai)-phosphotransferase | D-Mannitol + Protein N-pros-phosphohistidine <-> 1-O-phosphonato-D-mannitol + Protein histidine | cytosol | 2.7.1.69 | dat:HRM2_08670 | -
D-Glucitol:NAD+ 2-oxidoreductase | NAD + Sorbitol <-> NADH + H+ + D-Fructose | cytosol | 1.1.1.124, 1.1.1.138, 1.1.1.14 | sha:SH0215 | -
L-Fucose Aldose-Ketose-Isomerase | L-Fucose <-> L-Fuculose | cytosol | 5.3.1.25, 5.3.1.3 | slz:B5P37_04380 | -
ATP:L-rhamnulose 1-phosphotransferase | L-Rhamnulose + ATP <-> L-Rhamnulose 1-phosphate + ADP + H+ | cytosol | 2.7.1.5 | slz:B5P37_04375 | -
Mannose-1-Phosphate Guanylyltransferase | D-Mannose1-phosphate + GTP -> PPi + GDP-mannose | cytosol | 2.7.7.13 | ful:C4N20_04100 | -